L-homocysteine biosynthesis in Poriferisphaera corsica

Class: Amino-acid biosynthesis. Proteins placed by automatic annotation (unreviewed entries).

Sub-pathway: L-homocysteine from S-adenosyl-L-homocysteine
Step 1 of 1: adenosylhomocysteinase (EC 3.13.2.1). Genes: ahcY (KS4_27750, A0A517YWV3)
  S-adenosyl-L-homocysteine + H2O = L-homocysteine + adenosine [RHEA:21708]
